Organism: Coffea canephora
Source: MapMan bin assignment (PLAZA 5.0)

Genes assigned to this bin (1):
- Cc02_g38440

MapMan bin: Protein biosynthesis > organelle machinery > plastidial ribosome > large ribosomal subunit proteome > component psRPL5
Identifier: 17.7.2.1.5
Parent bin: Protein biosynthesis > organelle machinery > plastidial ribosome > large ribosomal subunit proteome
